Pentose phosphate pathway - Pseudomonas cichorii
KEGG pathway pci00030
Organism: Pseudomonas cichorii (Prokaryotes > Bacteria > other Gammaproteobacteria > Pseudomonas)
The steps and any description are KEGG's general ones. This genome's genes are matched to them by orthology.
Only part of this genome's gene assignments is listed here.
Class: Metabolism > Carbohydrate metabolism

The pentose phosphate pathway is a process of glucose turnover that produces NADPH as reducing equivalents and pentoses as essential parts of nucleotides. There are two different phases in the pathway. One is irreversible oxidative phase in which glucose-6P is converted to ribulose-5P by oxidative decarboxylation, and NADPH is generated. The other is reversible non-oxidative phase in which phosphorylated sugars are interconverted to generate xylulose-5P, ribulose-5P, and ribose-5P. Phosphoribosyl pyrophosphate (PRPP) formed from ribose-5P is an activated compound used in the biosynthesis of histidine and purine/pyrimidine nucleotides. This pathway map also shows the Entner-Doudoroff pathway where 6-P-gluconate is dehydrated and then cleaved into pyruvate and glyceraldehyde-3P.

Reactions:
2-Dehydro-3-deoxy-6-phospho-D-gluconate <=> D-Glyceraldehyde 3-phosphate + Pyruvate (R05605, EC 4.1.2.14). Catalysed by 2-dehydro-3-deoxyphosphogluconate aldolase / (4S)-4-hydroxy-2-oxoglutarate aldolase: PCH70_10710.
D-Ribose 5-phosphate <=> 5-Phospho-alpha-D-ribose 1-diphosphate. ATP + D-Ribose 5-phosphate <=> AMP + 5-Phospho-alpha-D-ribose 1-diphosphate (R01049, EC 2.7.6.1). Catalysed by ribose-phosphate pyrophosphokinase: PCH70_08850.
D-Gluconic acid => 6-Phospho-D-gluconate. ATP + D-Gluconic acid <=> ADP + 6-Phospho-D-gluconate (R01737, EC 2.7.1.12). Catalysed by gluconokinase: PCH70_32300.
D-Gluconic acid <=> 2-Keto-D-gluconic acid. D-Gluconic acid + NADP+ <=> 2-Keto-D-gluconic acid + NADPH + H+ (R01739, EC 1.1.1.215). Catalysed by glyoxylate/hydroxypyruvate/2-ketogluconate reductase: PCH70_09770.
D-Glucono-1,5-lactone => D-Gluconic acid. D-Glucono-1,5-lactone + H2O <=> D-Gluconic acid (R01519, EC 3.1.1.17). Catalysed by gluconolactonase: PCH70_25810.
D-Ribose <=> D-Ribose 5-phosphate. ATP + D-Ribose <=> ADP + D-Ribose 5-phosphate (R01051, EC 2.7.1.15). Catalysed by ribokinase: PCH70_28890.
alpha-D-Ribose 1-phosphate <=> D-Ribose 5-phosphate (R01057, EC 5.4.2.2). Catalysed by phosphoglucomutase: PCH70_28020; phosphomannomutase / phosphoglucomutase: PCH70_01500.
Deoxyribose <=> 2-Deoxy-D-ribose 5-phosphate. 2-Deoxy-D-ribose 5-phosphate + ADP <=> Deoxyribose + ATP (R02750, EC 2.7.1.15). Catalysed by ribokinase: PCH70_28890.

Modules complete in this genome:
PRPP biosynthesis, ribose-5P => PRPP (M00005)
Entner-Doudoroff pathway, glucose-6P => glyceraldehyde-3P + pyruvate (M00008)
